EMBL GEMs Sulfitobacter noctilucicola NB 77: Cell Envelope Biosynthesis
Organism: Sulfitobacter noctilucicola NB 77
123 reactions and 50 genes.
The model file names no subsystems; reactions are grouped by the subsystem or pathway that their identifiers have in BiGG, VMH, KEGG or MetaCyc, so a group may be only a fragment of its pathway.

reaction | equation | compartment | EC | gene rule | PMID
3OAR40: 3-oxoacyl-[acyl-carrier-protein] reductase (n-C4:0) | Acetoacetyl-ACP + H+ + NADPH <-> (3R)-3-Hydroxyacyl-[acyl-carrier protein] + NADP+ | cytosol | 1.1.1.100 | WP_025053927.1 or WP_025053979.1 or WP_025054561.1 or WP_025057535.1 or WP_037969218.1 | -
3HAD40: 3-hydroxyacyl-[acyl-carrier-protein] dehydratase (n-C4:0) | (3R)-3-Hydroxyacyl-[acyl-carrier protein] -> But-2-enoyl-[acyl-carrier protein] + H2O | cytosol | 4.2.1.58 | WP_025054399.1 or WP_025057503.1 | -
EAR40x: Enoyl-[acyl-carrier-protein] reductase (NADH) (n-C4:0) | But-2-enoyl-[acyl-carrier protein] + H+ + NADH -> Butyryl-ACP (n-C4:0ACP) + NAD+ | cytosol | 2.3.1.- | WP_025057118.1 | -
3OAS60: 3-oxoacyl-[acyl-carrier-protein] synthase (n-C6:0) | Butyryl-ACP (n-C4:0ACP) + H+ + Malonyl-[acyl-carrier protein] -> 3-Oxohexanoyl-[acyl-carrier protein] + Acyl carrier protein + CO2 | cytosol | 2.3.1.86 | WP_025053982.1 or WP_025054403.1 or WP_025057314.1 or WP_037969292.1 | -
3OAR60: 3-oxoacyl-[acyl-carrier-protein] reductase (n-C6:0) | 3-Oxohexanoyl-[acyl-carrier protein] + H+ + NADPH <-> (R)-3-Hydroxyhexanoyl-[acyl-carrier protein] + NADP+ | cytosol | 2.3.1.86 | WP_025053927.1 or WP_025053979.1 or WP_025054561.1 or WP_025057535.1 or WP_037969218.1 | -
3HAD60: 3-hydroxyacyl-[acyl-carrier-protein] dehydratase (n-C6:0) | (R)-3-Hydroxyhexanoyl-[acyl-carrier protein] -> H2O + Trans-Hex-2-enoyl-[acyl-carrier protein] | cytosol | 4.2.1.59 | WP_025054399.1 or WP_025057503.1 | -
EAR60x: Enoyl-[acyl-carrier-protein] reductase (NADH) (n-C6:0) | H+ + NADH + Trans-Hex-2-enoyl-[acyl-carrier protein] -> Hexanoyl-ACP (n-C6:0ACP) + NAD+ | cytosol | 2.3.1.- | WP_025057118.1 | -
3OAS80: 3-oxoacyl-[acyl-carrier-protein] synthase (n-C8:0) | H+ + Hexanoyl-ACP (n-C6:0ACP) + Malonyl-[acyl-carrier protein] -> 3-Oxooctanoyl-[acyl-carrier protein] + Acyl carrier protein + CO2 | cytosol | 2.3.1.86 | WP_025053982.1 or WP_025054403.1 or WP_025057314.1 or WP_037969292.1 | -
3OAR80: 3-oxoacyl-[acyl-carrier-protein] reductase (n-C8:0) | 3-Oxooctanoyl-[acyl-carrier protein] + H+ + NADPH <-> (R)-3-Hydroxyoctanoyl-[acyl-carrier protein] + NADP+ | cytosol | 2.3.1.86 | WP_025053927.1 or WP_025053979.1 or WP_025054561.1 or WP_025057535.1 or WP_037969218.1 | -
3HAD80: 3-hydroxyacyl-[acyl-carrier-protein] dehydratase (n-C8:0) | (R)-3-Hydroxyoctanoyl-[acyl-carrier protein] -> H2O + Trans-Oct-2-enoyl-[acyl-carrier protein] | cytosol | 4.2.1.59 | WP_025054399.1 or WP_025057503.1 | -
EAR80x: Enoyl-[acyl-carrier-protein] reductase (NADH) (n-C8:0) | H+ + NADH + Trans-Oct-2-enoyl-[acyl-carrier protein] -> NAD+ + Octanoyl-ACP (n-C8:0ACP) | cytosol | 2.3.1.- | WP_025057118.1 | -
3OAS100: 3-oxoacyl-[acyl-carrier-protein] synthase (n-C10:0) | H+ + Malonyl-[acyl-carrier protein] + Octanoyl-ACP (n-C8:0ACP) -> 3-Oxodecanoyl-[acyl-carrier protein] + Acyl carrier protein + CO2 | cytosol | 2.3.1.86 | WP_025053982.1 or WP_025054403.1 or WP_025057314.1 or WP_037969292.1 | -
3OAR100: 3-oxoacyl-[acyl-carrier-protein] reductase (n-C10:0) | 3-Oxodecanoyl-[acyl-carrier protein] + H+ + NADPH <-> (R)-3-Hydroxydecanoyl-[acyl-carrier protein] + NADP+ | cytosol | 2.3.1.86 | WP_025053927.1 or WP_025053979.1 or WP_025054561.1 or WP_025057535.1 or WP_037969218.1 | -
3HAD100: 3-hydroxyacyl-[acyl-carrier-protein] dehydratase (n-C10:0) | (R)-3-Hydroxydecanoyl-[acyl-carrier protein] -> H2O + Trans-Dec-2-enoyl-[acyl-carrier protein] | cytosol | 4.2.1.59 | WP_025054399.1 or WP_025057503.1 | -
EAR100x: Enoyl-[acyl-carrier-protein] reductase (NADH) (n-C10:0) | H+ + NADH + Trans-Dec-2-enoyl-[acyl-carrier protein] -> Decanoyl-ACP (n-C10:0ACP) + NAD+ | cytosol | 2.3.1.- | WP_025057118.1 | -
3OAS120: 3-oxoacyl-[acyl-carrier-protein] synthase (n-C12:0) | Decanoyl-ACP (n-C10:0ACP) + H+ + Malonyl-[acyl-carrier protein] -> 3-Oxododecanoyl-[acyl-carrier protein] + Acyl carrier protein + CO2 | cytosol | 2.3.1.86 | WP_025053982.1 or WP_025054403.1 or WP_025057314.1 or WP_037969292.1 | -
3OAR120: 3-oxoacyl-[acyl-carrier-protein] reductase (n-C12:0) | 3-Oxododecanoyl-[acyl-carrier protein] + H+ + NADPH <-> (R)-3-Hydroxydodecanoyl-[acyl-carrier protein] + NADP+ | cytosol | 2.3.1.86 | WP_025053927.1 or WP_025053979.1 or WP_025054561.1 or WP_025057535.1 or WP_037969218.1 | -
3HAD120: 3-hydroxyacyl-[acyl-carrier-protein] dehydratase (n-C12:0) | (R)-3-Hydroxydodecanoyl-[acyl-carrier protein] -> H2O + Trans-Dodec-2-enoyl-[acyl-carrier protein] | cytosol | 4.2.1.59 | WP_025054399.1 or WP_025057503.1 | -
EAR120x: Enoyl-[acyl-carrier-protein] reductase (NADH) (n-C12:0) | H+ + NADH + Trans-Dodec-2-enoyl-[acyl-carrier protein] -> Dodecanoyl-ACP (n-C12:0ACP) + NAD+ | cytosol | 2.3.1.- | WP_025057118.1 | -
3OAS140: 3-oxoacyl-[acyl-carrier-protein] synthase (n-C14:0) | Dodecanoyl-ACP (n-C12:0ACP) + H+ + Malonyl-[acyl-carrier protein] -> 3-Oxotetradecanoyl-[acyl-carrier protein] + Acyl carrier protein + CO2 | cytosol | 2.3.1.86 | WP_025053982.1 or WP_025054403.1 or WP_025057314.1 or WP_037969292.1 | -
3OAR140: 3-oxoacyl-[acyl-carrier-protein] reductase (n-C14:0) | 3-Oxotetradecanoyl-[acyl-carrier protein] + H+ + NADPH <-> (R)-3-Hydroxytetradecanoyl-[acyl-carrier protein] + NADP+ | cytosol | 2.3.1.86 | WP_025053927.1 or WP_025053979.1 or WP_025054561.1 or WP_025057535.1 or WP_037969218.1 | -
3HAD140: 3-hydroxyacyl-[acyl-carrier-protein] dehydratase (n-C14:0) | (R)-3-Hydroxytetradecanoyl-[acyl-carrier protein] -> H2O + Trans-Tetradec-2-enoyl-[acyl-carrier protein] | cytosol | 4.2.1.59 | WP_025054399.1 or WP_025057503.1 | -
EAR140x: Enoyl-[acyl-carrier-protein] reductase (NADH) (n-C14:0) | H+ + NADH + Trans-Tetradec-2-enoyl-[acyl-carrier protein] -> Myristoyl-ACP (n-C14:0ACP) + NAD+ | cytosol | 2.3.1.- | WP_025057118.1 | -
3OAS160: 3-oxoacyl-[acyl-carrier-protein] synthase (n-C16:0) | H+ + Malonyl-[acyl-carrier protein] + Myristoyl-ACP (n-C14:0ACP) -> 3-Oxohexadecanoyl-[acyl-carrier protein] + Acyl carrier protein + CO2 | cytosol | 2.3.1.86 | WP_025053982.1 or WP_025054403.1 or WP_025057314.1 or WP_037969292.1 | -
3OAR160: 3-oxoacyl-[acyl-carrier-protein] reductase (n-C16:0) | 3-Oxohexadecanoyl-[acyl-carrier protein] + H+ + NADPH <-> R-3-hydroxypalmitoyl-[acyl-carrier protein] + NADP+ | cytosol | 2.3.1.86 | WP_025053927.1 or WP_025053979.1 or WP_025054561.1 or WP_025057535.1 or WP_037969218.1 | -
3HAD160: 3-hydroxyacyl-[acyl-carrier-protein] dehydratase (n-C16:0) | R-3-hydroxypalmitoyl-[acyl-carrier protein] -> H2O + Trans-Hexadec-2-enoyl-[acyl-carrier protein] | cytosol | 4.2.1.59 | WP_025054399.1 or WP_025057503.1 | -
EAR160x: Enoyl-[acyl-carrier-protein] reductase (NADH) (n-C16:0) | H+ + NADH + Trans-Hexadec-2-enoyl-[acyl-carrier protein] -> NAD+ + Palmitoyl-ACP (n-C16:0ACP) | cytosol | 1.3.1.9 | WP_025057118.1 | -
3OAS180: 3-oxoacyl-[acyl-carrier-protein] synthase (n-C18:0) | H+ + Malonyl-[acyl-carrier protein] + Palmitoyl-ACP (n-C16:0ACP) -> 3-Oxooctadecanoyl-[acyl-carrier protein] + Acyl carrier protein + CO2 | cytosol | 2.3.1.41 | WP_025053982.1 or WP_025054403.1 or WP_025057314.1 or WP_037969292.1 | -
3OAR180: 3-oxoacyl-[acyl-carrier-protein] reductase (n-C18:0) | 3-Oxooctadecanoyl-[acyl-carrier protein] + H+ + NADPH <-> (R)-3-Hydroxyoctadecanoyl-[acyl-carrier protein] + NADP+ | cytosol | 1.1.1.100 | WP_025053927.1 or WP_025053979.1 or WP_025054561.1 or WP_025057535.1 or WP_037969218.1 | -
3HAD180: 3-hydroxyacyl-[acyl-carrier-protein] dehydratase (n-C18:0) | (R)-3-Hydroxyoctadecanoyl-[acyl-carrier protein] -> H2O + Trans-octadec-2-enoyl-[acyl-carrier protein] | cytosol | 4.2.1.61 | WP_025054399.1 or WP_025057503.1 | -
EAR180x: Enoyl-[acyl-carrier-protein] reductase (NADH) (n-C18:0) | H+ + NADH + Trans-octadec-2-enoyl-[acyl-carrier protein] -> NAD+ + Octadecanoyl-ACP (n-C18:0ACP) | cytosol | 1.3.1.9 | WP_025057118.1 | -
EAR180y: Enoyl-[acyl-carrier-protein] reductase (NADPH) (n-C18:0) | H+ + NADPH + Trans-octadec-2-enoyl-[acyl-carrier protein] -> NADP+ + Octadecanoyl-ACP (n-C18:0ACP) | cytosol | 1.3.1.10 | WP_025057118.1 | -
AACPS1: Acyl-[acyl-carrier-protein] synthetase (n-C14:0) | Acyl carrier protein + ATP + Tetradecanoate (n-C14:0) -> AMP + Myristoyl-ACP (n-C14:0ACP) + Diphosphate | cytosol | 6.2.1.20 | WP_081780785.1 or (WP_025048350.1 and WP_081780785.1) | -
AACPS2: Acyl-[acyl-carrier-protein] synthetase  (n-C14:1) | Acyl carrier protein + ATP + Tetradecenoate (n-C14:1) -> AMP + Diphosphate + Cis-tetradec-7-enoyl-[acyl-carrier protein] (n-C14:1) | cytosol | 6.2.1.20 | WP_081780785.1 or (WP_025048350.1 and WP_081780785.1) | -
3OAS161: 3-oxoacyl-[acyl-carrier-protein] synthase (n-C16:1) | H+ + Malonyl-[acyl-carrier protein] + Cis-tetradec-7-enoyl-[acyl-carrier protein] (n-C14:1) -> 3-oxo-cis-palm-9-eoyl-[acyl-carrier protein] + Acyl carrier protein + CO2 | cytosol | 2.3.1.41 | WP_025053982.1 or WP_025054403.1 or WP_025057314.1 or WP_037969292.1 | -
3OAR161: 3-oxoacyl-[acyl-carrier-protein] reductase (n-C16:1) | 3-oxo-cis-palm-9-eoyl-[acyl-carrier protein] + H+ + NADPH -> (R)-3-hydroxy-cis-palm-9-eoyl-[acyl-carrier protein] + NADP+ | cytosol | 1.1.1.100 | WP_025053927.1 or WP_025053979.1 or WP_025054561.1 or WP_025057535.1 or WP_037969218.1 | -
3HAD161: 3-hydroxyacyl-[acyl-carrier-protein] dehydratase (n-C16:1) | (R)-3-hydroxy-cis-palm-9-eoyl-[acyl-carrier protein] -> H2O + Trans-3-cis-9-palmitoleoyl-[acyl-carrier protein] | cytosol | 4.2.1.61 | WP_025054399.1 or WP_025057503.1 | -
EAR161x: Enoyl-[acyl-carrier-protein] reductase (NADH) (n-C16:1) | H+ + NADH + Trans-3-cis-9-palmitoleoyl-[acyl-carrier protein] -> Cis-hexadec-9-enoyl-[acyl-carrier protein] (n-C16:1) + NAD+ | cytosol | 1.3.1.9 | WP_025057118.1 | -
3OAS181: 3-oxoacyl-[acyl-carrier-protein] synthase (n-C18:1) | H+ + Cis-hexadec-9-enoyl-[acyl-carrier protein] (n-C16:1) + Malonyl-[acyl-carrier protein] -> 3-oxo-cis-vacc-11-enoyl-[acyl-carrier protein] + Acyl carrier protein + CO2 | cytosol | 2.3.1.179 | WP_025053982.1 or WP_025054403.1 or WP_025057314.1 or WP_037969292.1 | -
3OAR181: 3-oxoacyl-[acyl-carrier-protein] reductase (n-C18:1) | 3-oxo-cis-vacc-11-enoyl-[acyl-carrier protein] + H+ + NADPH -> (R)-3-hydroxy-cis-vacc-11-enoyl-[acyl-carrier protein] + NADP+ | cytosol | 1.1.1.100 | WP_025053927.1 or WP_025053979.1 or WP_025054561.1 or WP_025057535.1 or WP_037969218.1 | -
3HAD181: 3-hydroxyacyl-[acyl-carrier-protein] dehydratase (n-C18:1) | (R)-3-hydroxy-cis-vacc-11-enoyl-[acyl-carrier protein] -> H2O + Trans-3-cis-11-vacceoyl-[acyl-carrier protein] | cytosol | 4.2.1.61 | WP_025054399.1 or WP_025057503.1 | -
EAR181x: Enoyl-[acyl-carrier-protein] reductase (NADH) (n-C18:1) | H+ + NADH + Trans-3-cis-11-vacceoyl-[acyl-carrier protein] -> NAD+ + Cis-octadec-11-enoyl-[acyl-carrier protein] (n-C18:1) | cytosol | 1.3.1.9 | WP_025057118.1 | -
EAR181y: Enoyl-[acyl-carrier-protein] reductase (NADPH) (n-C18:1) | H+ + NADPH + Trans-3-cis-11-vacceoyl-[acyl-carrier protein] -> NADP+ + Cis-octadec-11-enoyl-[acyl-carrier protein] (n-C18:1) | cytosol | 1.3.1.10 | WP_025057118.1 | -
AACPS3: Acyl-[acyl-carrier-protein] synthetase  (n-C16:0) | Acyl carrier protein + ATP + Hexadecanoate (n-C16:0) -> AMP + Palmitoyl-ACP (n-C16:0ACP) + Diphosphate | cytosol | 6.2.1.20 | WP_081780785.1 or (WP_025048350.1 and WP_081780785.1) | -
AACPS4: Acyl-[acyl-carrier-protein] synthetase  (n-C16:1) | Acyl carrier protein + ATP + Hexadecenoate (n-C16:1) -> AMP + Cis-hexadec-9-enoyl-[acyl-carrier protein] (n-C16:1) + Diphosphate | cytosol | - | WP_081780785.1 or (WP_025048350.1 and WP_081780785.1) | -
AACPS5: Acyl-[acyl-carrier-protein] synthetase  (n-C18:1) | Acyl carrier protein + ATP + Octadecenoate (n-C18:1) -> AMP + Cis-octadec-11-enoyl-[acyl-carrier protein] (n-C18:1) + Diphosphate | cytosol | - | WP_081780785.1 or (WP_025048350.1 and WP_081780785.1) | -
AACPS6: Acyl-[acyl-carrier-protein] synthetase  (n-C18:0) | Acyl carrier protein + ATP + Octadecanoate (n-C18:0) -> AMP + Octadecanoyl-ACP (n-C18:0ACP) + Diphosphate | cytosol | 6.2.1.20 | WP_025048350.1 and WP_081780785.1 | -
AACPS7: Acyl-[acyl-carrier-protein] synthetase  (n-C12:0) | Acyl carrier protein + ATP + Dodecanoate (n-C12:0) -> AMP + Dodecanoyl-ACP (n-C12:0ACP) + Diphosphate | cytosol | 6.2.1. | WP_025048350.1 and WP_081780785.1 | -
AACPS8: Acyl-[acyl-carrier-protein] synthetase  (n-C10:0) | Acyl carrier protein + ATP + Decanoate (n-C10:0) -> AMP + Decanoyl-ACP (n-C10:0ACP) + Diphosphate | cytosol | 6.2.1.20 | WP_025048350.1 and WP_081780785.1 | -
AACPS9: Acyl-[acyl-carrier-protein] synthetase  (n-C8:0) | Acyl carrier protein + ATP + Octanoate (n-C8:0) -> AMP + Octanoyl-ACP (n-C8:0ACP) + Diphosphate | cytosol | 6.2.1. | WP_025048350.1 and WP_081780785.1 | -
EAR161y: Enoyl-[acyl-carrier-protein] reductase (NADPH) (n-C16:1) | H+ + NADPH + Trans-3-cis-9-palmitoleoyl-[acyl-carrier protein] -> Cis-hexadec-9-enoyl-[acyl-carrier protein] (n-C16:1) + NADP+ | cytosol | 1.3.1.10 | WP_025057118.1 | -
EAR160y: Enoyl-[acyl-carrier-protein] reductase (NADPH) (n-C16:0) | H+ + NADPH + Trans-Hexadec-2-enoyl-[acyl-carrier protein] -> NADP+ + Palmitoyl-ACP (n-C16:0ACP) | cytosol | 1.3.1.10 | WP_025057118.1 | -
EAR140y: Enoyl-[acyl-carrier-protein] reductase (NADPH) (n-C14:0) | H+ + NADPH + Trans-Tetradec-2-enoyl-[acyl-carrier protein] -> Myristoyl-ACP (n-C14:0ACP) + NADP+ | cytosol | 2.3.1.86 | WP_025057118.1 | -
EAR120y: Enoyl-[acyl-carrier-protein] reductase (NADPH) (n-C12:0) | H+ + NADPH + Trans-Dodec-2-enoyl-[acyl-carrier protein] -> Dodecanoyl-ACP (n-C12:0ACP) + NADP+ | cytosol | 2.3.1.86 | WP_025057118.1 | -
EAR100y: Enoyl-[acyl-carrier-protein] reductase (NADPH) (n-C10:0) | H+ + NADPH + Trans-Dec-2-enoyl-[acyl-carrier protein] -> Decanoyl-ACP (n-C10:0ACP) + NADP+ | cytosol | 2.3.1.86 | WP_025057118.1 | -
T2DECAI: Trans-2-decenoyl-ACP isomerase | Trans-Dec-2-enoyl-[acyl-carrier protein] <-> Cis-dec-3-enoyl-[acyl-carrier protein] (n-C10:1) | cytosol | - | WP_025054399.1 or WP_025057503.1 | -
3OAS121: 3-oxoacyl-[acyl-carrier-protein] synthase (n-C12:1) | Cis-dec-3-enoyl-[acyl-carrier protein] (n-C10:1) + H+ + Malonyl-[acyl-carrier protein] -> 3-oxo-cis-dodec-5-enoyl-[acyl-carrier protein] + Acyl carrier protein + CO2 | cytosol | 2.3.1.41 | WP_025053982.1 or WP_025054403.1 or WP_025057314.1 or WP_037969292.1 | -
3OAR121: 3-oxoacyl-[acyl-carrier-protein] reductase (n-C12:1) | 3-oxo-cis-dodec-5-enoyl-[acyl-carrier protein] + H+ + NADPH -> (R)-3-hydroxy-cis-dodec-5-enoyl-[acyl-carrier protein] + NADP+ | cytosol | 1.1.1.100 | WP_025053927.1 or WP_025053979.1 or WP_025054561.1 or WP_025057535.1 or WP_037969218.1 | -
3HAD121: 3-hydroxyacyl-[acyl-carrier-protein] dehydratase (n-C12:1) | (R)-3-hydroxy-cis-dodec-5-enoyl-[acyl-carrier protein] -> H2O + Trans-3-cis-5-dodecenoyl-[acyl-carrier protein] | cytosol | 4.2.1.61 | WP_025054399.1 or WP_025057503.1 | -
EAR121x: Enoyl-[acyl-carrier-protein] reductase (NADH) (n-C12:1) | H+ + NADH + Trans-3-cis-5-dodecenoyl-[acyl-carrier protein] -> Cis-dodec-5-enoyl-[acyl-carrier protein] (n-C12:1) + NAD+ | cytosol | 1.3.1.9 | WP_025057118.1 | -
3OAS141: 3-oxoacyl-[acyl-carrier-protein] synthase (n-C14:1) | Cis-dodec-5-enoyl-[acyl-carrier protein] (n-C12:1) + H+ + Malonyl-[acyl-carrier protein] -> 3-oxo-cis-myristol-7-eoyl-[acyl-carrier protein] + Acyl carrier protein + CO2 | cytosol | 2.3.1.41 | WP_025053982.1 or WP_025054403.1 or WP_025057314.1 or WP_037969292.1 | -
3OAR141: 3-oxoacyl-[acyl-carrier-protein] reductase (n-C14:1) | 3-oxo-cis-myristol-7-eoyl-[acyl-carrier protein] + H+ + NADPH -> (R)-3-hydroxy-cis-myristol-7-eoyl-[acyl-carrier protein] + NADP+ | cytosol | 1.1.1.100 | WP_025053927.1 or WP_025053979.1 or WP_025054561.1 or WP_025057535.1 or WP_037969218.1 | -
3HAD141: 3-hydroxyacyl-[acyl-carrier-protein] dehydratase (n-C14:1) | (R)-3-hydroxy-cis-myristol-7-eoyl-[acyl-carrier protein] -> H2O + Trans-3-cis-7-myristoleoyl-[acyl-carrier protein] | cytosol | 4.2.1.61 | WP_025054399.1 or WP_025057503.1 | -
EAR141x: Enoyl-[acyl-carrier-protein] reductase (NADH) (n-C14:1) | H+ + NADH + Trans-3-cis-7-myristoleoyl-[acyl-carrier protein] -> NAD+ + Cis-tetradec-7-enoyl-[acyl-carrier protein] (n-C14:1) | cytosol | 1.3.1.9 | WP_025057118.1 | -
EAR141y: Enoyl-[acyl-carrier-protein] reductase (NADPH) (n-C14:1) | H+ + NADPH + Trans-3-cis-7-myristoleoyl-[acyl-carrier protein] -> NADP+ + Cis-tetradec-7-enoyl-[acyl-carrier protein] (n-C14:1) | cytosol | 1.3.1.10 | WP_025057118.1 | -
EAR121y: Enoyl-[acyl-carrier-protein] reductase (NADPH) (n-C12:1) | H+ + NADPH + Trans-3-cis-5-dodecenoyl-[acyl-carrier protein] -> Cis-dodec-5-enoyl-[acyl-carrier protein] (n-C12:1) + NADP+ | cytosol | 1.3.1.10 | WP_025057118.1 | -
EAR80y: Enoyl-[acyl-carrier-protein] reductase (NADPH) (n-C8:0) | H+ + NADPH + Trans-Oct-2-enoyl-[acyl-carrier protein] -> NADP+ + Octanoyl-ACP (n-C8:0ACP) | cytosol | 2.3.1.86 | WP_025057118.1 | -
EAR60y: Enoyl-[acyl-carrier-protein] reductase (NADPH) (n-C6:0) | H+ + NADPH + Trans-Hex-2-enoyl-[acyl-carrier protein] -> Hexanoyl-ACP (n-C6:0ACP) + NADP+ | cytosol | 2.3.1.86 | WP_025057118.1 | -
EAR40y: Enoyl-[acyl-carrier-protein] reductase (NADPH) (n-C4:0) | But-2-enoyl-[acyl-carrier protein] + H+ + NADPH -> Butyryl-ACP (n-C4:0ACP) + NADP+ | cytosol | 2.3.1.86 | WP_025057118.1 | -
ALAALAr: D-alanine-D-alanine ligase (reversible) | 2 D-Alanine + ATP <-> ADP + D-Alanyl-D-alanine + H+ + Phosphate | cytosol | 6.3.2.4 | WP_081780848.1 | -
UGMDDS: UDP-N-acetylmuramoyl-L-alanyl-D-glutamyl-meso-2,6-diaminopimeloyl-D-alanyl-D-alanine synthetase | D-Alanyl-D-alanine + ATP + UDP-N-acetylmuramoyl-L-alanyl-D-gamma-glutamyl-meso-2,6-diaminopimelate -> ADP + H+ + Phosphate + UDP-N-acetylmuramoyl-L-alanyl-D-glutamyl-meso-2,6-diaminopimeloyl-D-alanyl-D-alanine | cytosol | 6.3.2.10 | WP_025056930.1 | -
PAPPT3: Phospho-N-acetylmuramoyl-pentapeptide-transferase (meso-2,6-diaminopimelate) | Undecaprenyl phosphate + UDP-N-acetylmuramoyl-L-alanyl-D-glutamyl-meso-2,6-diaminopimeloyl-D-alanyl-D-alanine -> Undecaprenyl-diphospho-N-acetylmuramoyl-L-alanyl-D-glutamyl-meso-2,6-diaminopimeloyl-D-alanyl-D-alanine + UMP | cytosol | 2.7.8.13 | WP_025056931.1 | -
UAGPT3: UDP-N-acetylglucosamine-N-acetylmuramyl-(pentapeptide)pyrophosphoryl-undecaprenol N-acetylglucosamine transferase | UDP-N-acetyl-D-glucosamine + Undecaprenyl-diphospho-N-acetylmuramoyl-L-alanyl-D-glutamyl-meso-2,6-diaminopimeloyl-D-alanyl-D-alanine -> H+ + Undecaprenyl-diphospho-N-acetylmuramoyl-(N-acetylglucosamine)-L-ala-D-glu-meso-2,6-diaminopimeloyl-D-ala-D-ala + UDP | cytosol | 2.4.1.227 | WP_025056937.1 | -
FACOAL100t2pp: Fatty-acid-CoA ligase (decanoate transport via vectoral Co-A coupling) | ATP [cytosol] + CoA [cytosol] + Decanoate (n-C10:0) [periplasm] + H+ [periplasm] -> AMP [cytosol] + Decanoyl-CoA (n-C10:0CoA) [cytosol] + H+ [cytosol] + Diphosphate [cytosol] | several | - | WP_025055858.1 or WP_025055905.1 or WP_025057411.1 or WP_037968942.1 | -
FACOAE100: Fatty-acid-CoA thioesterase (decanoate) | Decanoyl-CoA (n-C10:0CoA) + H2O -> CoA + Decanoate (n-C10:0) + H+ | cytosol | 3.1.2.2 | WP_025053757.1 | -
FACOAL120t2pp: Fatty-acid-CoA ligase (dodecanoate transport via vectoral Co-A coupling) | ATP [cytosol] + CoA [cytosol] + Dodecanoate (n-C12:0) [periplasm] + H+ [periplasm] -> AMP [cytosol] + Dodecanoyl-CoA (n-C12:0CoA) [cytosol] + H+ [cytosol] + Diphosphate [cytosol] | several | - | WP_025055858.1 or WP_025055905.1 or WP_025057411.1 or WP_037968942.1 | -
FACOAE120: Fatty-acid-CoA thioesterase (dodecanoate) | Dodecanoyl-CoA (n-C12:0CoA) + H2O -> CoA + Dodecanoate (n-C12:0) + H+ | cytosol | 3.1.2.2 | WP_025053757.1 | -
FACOAL140t2pp: Fatty-acid-CoA ligase (tetradecanoate transport via vectoral Co-A coupling) | ATP [cytosol] + CoA [cytosol] + H+ [periplasm] + Tetradecanoate (n-C14:0) [periplasm] -> AMP [cytosol] + H+ [cytosol] + Diphosphate [cytosol] + Tetradecanoyl-CoA (n-C14:0CoA) [cytosol] | several | - | WP_025055858.1 or WP_025055905.1 or WP_025057411.1 or WP_037968942.1 | -
FACOAE140: Fatty-acid-CoA thioesterase (tetradecanoate) | H2O + Tetradecanoyl-CoA (n-C14:0CoA) -> CoA + H+ + Tetradecanoate (n-C14:0) | cytosol | 3.1.2.2 | WP_025053757.1 | -
FACOAL141t2pp: Fatty-acid-CoA ligase (tetradecenoate transport via vectoral Co-A coupling) | ATP [cytosol] + CoA [cytosol] + H+ [periplasm] + Tetradecenoate (n-C14:1) [periplasm] -> AMP [cytosol] + H+ [cytosol] + Diphosphate [cytosol] + Tetradecenoyl-CoA (n-C14:1CoA) [cytosol] | several | - | WP_025055858.1 or WP_025055905.1 or WP_025057411.1 or WP_037968942.1 | -
FACOAE141: Fatty-acid-CoA thioesterase (tetradecenoate) | H2O + Tetradecenoyl-CoA (n-C14:1CoA) -> CoA + H+ + Tetradecenoate (n-C14:1) | cytosol | - | WP_025053757.1 | -
FACOAL160t2pp: Fatty-acid-CoA ligase (hexadecanoate transport via vectoral Co-A coupling) | ATP [cytosol] + CoA [cytosol] + H+ [periplasm] + Hexadecanoate (n-C16:0) [periplasm] -> AMP [cytosol] + H+ [cytosol] + Palmitoyl-CoA (n-C16:0CoA) [cytosol] + Diphosphate [cytosol] | several | - | WP_025055858.1 or WP_025055905.1 or WP_025057411.1 or WP_037968942.1 | -
FACOAE160: Fatty-acid-CoA thioesterase (hexadecanoate) | H2O + Palmitoyl-CoA (n-C16:0CoA) -> CoA + H+ + Hexadecanoate (n-C16:0) | cytosol | 3.1.2.22 | WP_025053757.1 | -
FACOAL161t2pp: Fatty-acid-CoA ligase (hexadecenoate transport via vectoral Co-A coupling) | ATP [cytosol] + CoA [cytosol] + H+ [periplasm] + Hexadecenoate (n-C16:1) [periplasm] -> AMP [cytosol] + H+ [cytosol] + Hexadecenoyl-CoA (n-C16:1CoA) [cytosol] + Diphosphate [cytosol] | several | - | WP_025055858.1 or WP_025055905.1 or WP_025057411.1 or WP_037968942.1 | -
FACOAE161: Fatty-acid-CoA thioesterase (hexadecenoate) | H2O + Hexadecenoyl-CoA (n-C16:1CoA) -> CoA + H+ + Hexadecenoate (n-C16:1) | cytosol | - | WP_025053757.1 | -
FACOAL180t2pp: Fatty-acid-CoA ligase (octadecanoate transport via vectoral Co-A coupling) | ATP [cytosol] + CoA [cytosol] + H+ [periplasm] + Octadecanoate (n-C18:0) [periplasm] -> AMP [cytosol] + H+ [cytosol] + Diphosphate [cytosol] + Stearoyl-CoA (n-C18:0CoA) [cytosol] | several | - | WP_025055858.1 or WP_025055905.1 or WP_025057411.1 or WP_037968942.1 | -
FACOAE180: Fatty-acid-CoA thioesterase (octadecanoate) | H2O + Stearoyl-CoA (n-C18:0CoA) -> CoA + H+ + Octadecanoate (n-C18:0) | cytosol | 3.1.2.2 | WP_025053757.1 | -
FACOAL181t2pp: Fatty-acid-CoA ligase (octadecenoate transport via vectoral Co-A coupling) | ATP [cytosol] + CoA [cytosol] + H+ [periplasm] + Octadecenoate (n-C18:1) [periplasm] -> AMP [cytosol] + H+ [cytosol] + Octadecenoyl-CoA (n-C18:1CoA) [cytosol] + Diphosphate [cytosol] | several | - | WP_025055858.1 or WP_025055905.1 or WP_025057411.1 or WP_037968942.1 | -
FACOAE181: Fatty-acid-CoA thioesterase (octadecenoate) | H2O + Octadecenoyl-CoA (n-C18:1CoA) -> CoA + H+ + Octadecenoate (n-C18:1) | cytosol | - | WP_025053757.1 | -
FACOAL60t2pp: Fatty-acid-CoA ligase (hexanoate transport via vectoral Co-A coupling) | ATP [cytosol] + CoA [cytosol] + H+ [periplasm] + Hexanoate (n-C6:0) [periplasm] -> AMP [cytosol] + H+ [cytosol] + Hexanoyl-CoA (n-C6:0CoA) [cytosol] + Diphosphate [cytosol] | several | - | WP_025055858.1 or WP_025055905.1 or WP_025057411.1 or WP_037968942.1 | -
FACOAE60: Fatty-acid-CoA thioesterase (hexanoate) | H2O + Hexanoyl-CoA (n-C6:0CoA) -> CoA + H+ + Hexanoate (n-C6:0) | cytosol | - | WP_025053757.1 | -
FACOAL80t2pp: Fatty-acid-CoA ligase (octanoate transport via vectoral Co-A coupling) | ATP [cytosol] + CoA [cytosol] + H+ [periplasm] + Octanoate (n-C8:0) [periplasm] -> AMP [cytosol] + H+ [cytosol] + Octanoyl-CoA (n-C8:0CoA) [cytosol] + Diphosphate [cytosol] | several | - | WP_025055858.1 or WP_025055905.1 or WP_025057411.1 or WP_037968942.1 | -
FACOAE80: Fatty-acid-CoA thioesterase (octanoate) | H2O + Octanoyl-CoA (n-C8:0CoA) -> CoA + H+ + Octanoate (n-C8:0) | cytosol | - | WP_025053757.1 | -
G1PACT: Glucosamine-1-phosphate N-acetyltransferase | Acetyl-CoA + D-Glucosamine 1-phosphate -> N-Acetyl-D-glucosamine 1-phosphate + CoA + H+ | cytosol | 2.3.1.157 | WP_025057006.1 | -
UAGDP: UDP-N-acetylglucosamine diphosphorylase | N-Acetyl-D-glucosamine 1-phosphate + H+ + UTP -> Diphosphate + UDP-N-acetyl-D-glucosamine | cytosol | 2.7.7.23 | WP_025057006.1 | -
UAGCVT: UDP-N-acetylglucosamine 1-carboxyvinyltransferase | Phosphoenolpyruvate + UDP-N-acetyl-D-glucosamine -> Phosphate + UDP-N-acetyl-3-O-(1-carboxyvinyl)-D-glucosamine | cytosol | 2.5.1.7 | WP_025055826.1 | -
UAPGR: UDP-N-acetylenolpyruvoylglucosamine reductase | H+ + NADPH + UDP-N-acetyl-3-O-(1-carboxyvinyl)-D-glucosamine -> NADP+ + UDP-N-acetylmuramate | cytosol | 1.3.1.98 | WP_025056942.1 | -
UAMAS: UDP-N-acetylmuramoyl-L-alanine synthetase | L-Alanine + ATP + UDP-N-acetylmuramate -> ADP + H+ + Phosphate + UDP-N-acetylmuramoyl-L-alanine | cytosol | 6.3.2.8 | WP_025056938.1 | -
UAMAGS: UDP-N-acetylmuramoyl-L-alanyl-D-glutamate synthetase | ATP + D-Glutamate + UDP-N-acetylmuramoyl-L-alanine -> ADP + H+ + Phosphate + UDP-N-acetylmuramoyl-L-alanyl-D-glutamate | cytosol | 6.3.2.9 | WP_025056933.1 | -
UAAGDS: UDP-N-acetylmuramoyl-L-alanyl-D-glutamyl-meso-2,6-diaminopimelate synthetase | Meso-2,6-Diaminoheptanedioate + ATP + UDP-N-acetylmuramoyl-L-alanyl-D-glutamate -> ADP + H+ + Phosphate + UDP-N-acetylmuramoyl-L-alanyl-D-gamma-glutamyl-meso-2,6-diaminopimelate | cytosol | 6.3.2.13 | WP_025056929.1 | -
G1PCTYT: Alpha-D-glucose cytidylyltransferase | CTP + D-Glucose 1-phosphate + H+ <-> Diphosphate + CDP-glucose | cytosol | 2.7.7.33 | - | -
CDPGLC46DH: CDP glucose 4 6 dehydratase | CDP-glucose -> H2O + CDP-4-dehydro-6-deoxy-D-glucose | cytosol | 4.2.1.45 | - | -
CDP4D6DGLCRx: CDP 4 dehydro 6 deoxyglucose reductase | H+ + NADH + CDP-4-dehydro-6-deoxy-D-glucose -> H2O + NAD+ + CDP-4-dehydro-3-6-dideoxy-D-glucose | cytosol | - | - | -
CDPABEQS: CDP abequose synthase | H+ + NADH + CDP-4-dehydro-3-6-dideoxy-D-glucose -> NAD+ + CDP-abequose | cytosol | - | - | -
G1PTT: Glucose-1-phosphate thymidylyltransferase | DTTP + D-Glucose 1-phosphate + H+ -> DTDPglucose + Diphosphate | cytosol | 2.7.7.24 | WP_025055353.1 | -
TDPGDH: DTDPglucose 4,6-dehydratase | DTDPglucose -> DTDP-4-dehydro-6-deoxy-D-glucose + H2O | cytosol | 4.2.1.46 | WP_025055168.1 or WP_025055351.1 or WP_037969198.1 or WP_081780802.1 | -
TDPDRE: DTDP-4-dehydrorhamnose 3,5-epimerase | DTDP-4-dehydro-6-deoxy-D-glucose -> DTDP-4-dehydro-6-deoxy-L-mannose | cytosol | 5.1.3.13 | WP_025055350.1 | -
TDPDRR: DTDP-4-dehydrorhamnose reductase | DTDP-4-dehydro-6-deoxy-L-mannose + H+ + NADPH -> DTDP-L-rhamnose + NADP+ | cytosol | 1.1.1.133 | WP_025055352.1 | -
GALUi: UTP-glucose-1-phosphate uridylyltransferase (irreversible) | D-Glucose 1-phosphate + H+ + UTP -> Diphosphate + UDPglucose | cytosol | 2.7.7.9 | WP_025055208.1 or WP_025056844.1 | -
UDPGD: UDPglucose 6-dehydrogenase | H2O + 2 NAD+ + UDPglucose -> 3 H+ + 2 NADH + UDP-D-glucuronate | cytosol | 1.1.1.22 | WP_025055158.1 or WP_025055869.1 | -
GF6PTA: Glutamine-fructose-6-phosphate transaminase | D-Fructose 6-phosphate + L-Glutamine -> D-Glucosamine 6-phosphate + L-Glutamate | cytosol | 2.6.1.16 | WP_025057005.1 | -
PGAMT: Phosphoglucosamine mutase | D-Glucosamine 1-phosphate <-> D-Glucosamine 6-phosphate | cytosol | 5.4.2.10 | WP_025056898.1 | -
GLUR: Glutamate racemase | D-Glutamate <-> L-Glutamate | cytosol | 5.1.1.3 | WP_025057092.1 | -
MAN1PT2: Mannose-1-phosphate guanylyltransferase (GDP) | GDP + H+ + D-Mannose 1-phosphate -> GDP-D-mannose + Phosphate | cytosol | 2.7.7.22 | WP_037969133.1 | -
GDPMNH: GDP-mannose mannosyl hydrolase | GDP-D-mannose + H2O -> GDP + H+ + D-Mannose | cytosol | - | - | -
MDDCP1ex: Murein D,D-carboxypeptidase (murein5px4p) (periplasm) | H2O + Two disacharide linked murein units, pentapeptide crosslinked tetrapeptide (A2pm->D-ala) (middle of chain) -> D-Alanine + Two disacharide linked murein units, tetrapeptide corsslinked tetrapeptide (A2pm->D-ala) (middle of chain) | extracellular space | 3.4.16.4 | WP_025054843.1 | -
MDDCP2ex: Murein D,D-carboxypeptidase (murein5px4px4p) (periplasm) | H2O + Three disacharide linked murein units (pentapeptide crosslinked tetrapeptide (A2pm->D-ala) tetrapeptide corsslinked tetrapeptide (A2pm->D-ala)) (middle of chain) -> D-Alanine + Three disacharide linked murein units (tetrapeptide crosslinked tetrapeptide (A2pm->D-ala) & tetrapeptide corsslinked tetrapeptide (A2pm->D-ala)) (middle of chain) | extracellular space | 3.4.16.4 | WP_025054843.1 | -
MDDCP3ex: Murein D,D-carboxypeptidase (murein5p5p) (periplasm) | H2O + Two linked disacharide pentapeptide murein units (uncrosslinked, middle of chain) -> D-Alanine + Two linked disacharide pentapeptide and tetrapeptide murein units (uncrosslinked, middle of chain) | extracellular space | 3.4.16.4 | WP_025054843.1 | -
MDDCP4ex: Murein D,D-carboxypeptidase (murein5p4p) (periplasm) | H2O + Two linked disacharide pentapeptide and tetrapeptide murein units (uncrosslinked, middle of chain) -> D-Alanine + Two linked disacharide tetrapeptide murein units (uncrosslinked, middle of chain) | extracellular space | 3.4.16.4 | WP_025054843.1 | -
MDDCP5ex: Murein D,D-carboxypeptidase (murein5p3p) (periplasm) | H2O + Two linked disacharide pentapeptide and tripeptide murein units (uncrosslinked, middle of chain) -> D-Alanine + Two linked disacharide tetrapeptide and tripeptide murein units (uncrosslinked, middle of chain) | extracellular space | 3.4.16.4 | WP_025054843.1 | -
MI1PP: Myo-inositol 1-phosphatase | H2O + 1D-myo-Inositol 1-phosphate -> Myo-Inositol + Phosphate | cytosol | 3.1.3.25 | WP_025055548.1 or WP_025055725.1 or WP_025056305.1 or WP_025056684.1 | -
OACT: O-antigen Acetyl-Transferase | Acetyl-CoA + Undecaprenyl diphosphate galactose-rhamnose-mannose-abequose -> CoA + Undecaprenyl diphosphate galactose-rhamnose-mannose-abequose-acetyl | cytosol | - | - | -
UDCPDP: Undecaprenyl-diphosphatase | H2O + Undecaprenyl diphosphate -> H+ + Phosphate + Undecaprenyl phosphate | cytosol | - | WP_025055103.1 | -

Genes: WP_025054399.1, WP_025057503.1, WP_025053927.1, WP_025053979.1, WP_025054561.1, WP_025057535.1, WP_037969218.1, WP_025053982.1, WP_025054403.1, WP_025057314.1, WP_037969292.1, WP_081780785.1, WP_025048350.1, WP_081780848.1, WP_025057118.1, WP_025053757.1, WP_025055858.1, WP_025055905.1, WP_025057411.1, WP_037968942.1, WP_025057006.1, WP_025055353.1, WP_025055208.1, WP_025056844.1, WP_025057005.1, WP_025057092.1, WP_037969133.1, WP_025054843.1, WP_025055548.1, WP_025055725.1, WP_025056305.1, WP_025056684.1, WP_025056931.1, WP_025056898.1, WP_025055350.1, WP_025055352.1, WP_025055168.1, WP_025055351.1, WP_037969198.1, WP_081780802.1, WP_025056929.1, WP_025055826.1, WP_025056937.1, WP_025056933.1, WP_025056938.1, WP_025056942.1, WP_025055103.1, WP_025055158.1, WP_025055869.1, WP_025056930.1